# Coenzyme metabolism > coenzyme A biosynthesis > phosphopantothenoylcysteine synthetase

Organism: Saccharum spontaneum
Source: MapMan bin assignment (PLAZA 5.0)

Genes assigned to this bin (6):
Sspon.04G0025090-1B Sspon.04G0025090-2C Sspon.04G0025090-3D Sspon.06G0023470-1B Sspon.06G0023470-1P Sspon.06G0023470-2C

Identifier: 7.4.3
Parent bin: Coenzyme metabolism > coenzyme A biosynthesis
